# Solute transport > carrier-mediated transport > MFS superfamily

Organism: Davidia involucrata
Source: MapMan bin assignment (PLAZA 5.0)

Solute transport > carrier-mediated transport > MFS superfamily > SP family (52):
Dinv30476, Dinv36705, Dinv29161, Dinv28615, Dinv12918, Dinv38431, Dinv40244, Dinv42086, Dinv23546, Dinv40473, Dinv34812, Dinv28303, Dinv22718, Dinv23545, Dinv22917, Dinv23547, Dinv39428, Dinv15623, Dinv38433, Dinv36090, Dinv05018, Dinv22909, Dinv40239, Dinv07529, Dinv41651,
Dinv41869, Dinv40208, Dinv09249, Dinv40249, Dinv40241, Dinv41625, Dinv17638, Dinv31978, Dinv32227, Dinv42905, Dinv40242, Dinv38430, Dinv34285, Dinv13526, Dinv17260, Dinv26818, Dinv44452, Dinv06580, Dinv44511, Dinv08727, Dinv43196, Dinv22912, Dinv36658, Dinv18990, Dinv39011,
Dinv14176, Dinv16857

Solute transport > carrier-mediated transport > MFS superfamily > nitrate transporter (NRT2) (6):
- Dinv34696
- Dinv15256
- Dinv33464
- Dinv35777
- Dinv24815
- Dinv34695

Solute transport > carrier-mediated transport > MFS superfamily > N-acetylglucosamine transporter (NGT) (1):
- Dinv17282

Solute transport > carrier-mediated transport > MFS superfamily > organic anion transporter (OATP) (1):
Dinv08955

Solute transport > carrier-mediated transport > MFS superfamily > iron-regulated metal cation transporter (FPN) (3):
- Dinv24464
- Dinv30899
- Dinv25280

Solute transport > carrier-mediated transport > MFS superfamily > ATP:ADP antiporter (NTT) (2):
- Dinv30553
- Dinv38077

Solute transport > carrier-mediated transport > MFS superfamily > molybdate anion transporter (MOT2) (5):
Dinv12009, Dinv26902, Dinv29242, Dinv30066, Dinv35362

Solute transport > carrier-mediated transport > MFS superfamily > anion transporter (Fabaceae-N70) (27):
Dinv01499, Dinv04942, Dinv11183, Dinv12253, Dinv14088, Dinv16212, Dinv16213, Dinv21812, Dinv23156, Dinv25653, Dinv28706, Dinv29369, Dinv33331, Dinv36379, Dinv36381, Dinv36383, Dinv37326, Dinv37327, Dinv37454, Dinv38147, Dinv38644, Dinv38645, Dinv38647, Dinv41439, Dinv41954,
Dinv41955, Dinv43967

Solute transport > carrier-mediated transport > MFS superfamily > solute transporter (UNE2) (4):
Dinv39949, Dinv26801, Dinv44763, Dinv16291

Solute transport > carrier-mediated transport > MFS superfamily > DHA-1 family (9):
Dinv04331, Dinv09593, Dinv14131, Dinv14540, Dinv31896, Dinv32415, Dinv39019, Dinv39558, Dinv41912

Solute transport > carrier-mediated transport > MFS superfamily > OCT family (4):
- Dinv03957
- Dinv12632
- Dinv20316
- Dinv42458

Solute transport > carrier-mediated transport > MFS superfamily > sugar transporter (SUT/SUC) (8):
Dinv05402 Dinv22025 Dinv22026 Dinv24973 Dinv34173 Dinv41682 Dinv41684 Dinv44902

Solute transport > carrier-mediated transport > MFS superfamily > small solute transporter (BT1) (9):
- Dinv23266
- Dinv29370
- Dinv29789
- Dinv44547
- Dinv10286
- Dinv18465
- Dinv40738
- Dinv21429
- Dinv18467

Solute transport > carrier-mediated transport > MFS superfamily > phosphate transporter (PHT1) (10):
Dinv34504, Dinv27046, Dinv29865, Dinv29868, Dinv34619, Dinv31984, Dinv28340, Dinv22411, Dinv21863, Dinv27047

Solute transport > carrier-mediated transport > MFS superfamily > phosphate transporter (PHT4) (8):
Dinv06066, Dinv14460, Dinv14470, Dinv24336, Dinv28622, Dinv35514, Dinv36452, Dinv43824

Solute transport > carrier-mediated transport > MFS superfamily > organic phosphate/glycerol-3-phosphate permease (G3P) (6):
Dinv28570 Dinv28862 Dinv42921 Dinv43179 Dinv06557 Dinv22948

Solute transport > carrier-mediated transport > MFS superfamily > anion transporter (NRT1/PTR) (93):
- Dinv01019
- Dinv03155
- Dinv04479
- Dinv04761
- Dinv05782
- Dinv06509
- Dinv07030
- Dinv07031
- Dinv08051
- Dinv08459
- Dinv08729
- Dinv10463
- Dinv10551
- Dinv10553
- Dinv10826
- Dinv12724
- Dinv13302
- Dinv14247
- Dinv14248
- Dinv14531
- Dinv15601
- Dinv15913
- Dinv16266
- Dinv16271
- Dinv16429
- Dinv16430
- Dinv19907
- Dinv19908
- Dinv19909
- Dinv19915
- Dinv19916
- Dinv21101
- Dinv21102
- Dinv21613
- Dinv21817
- Dinv21818
- Dinv22064
- Dinv24525
- Dinv24951
- Dinv25195
- Dinv27091
- Dinv27092
- Dinv28590
- Dinv28591
- Dinv28609
- Dinv28926
- Dinv29633
- Dinv29678
- Dinv29823
- Dinv29824
- Dinv29825
- Dinv29826
- Dinv30156
- Dinv30275
- Dinv31366
- Dinv31800
- Dinv31801
- Dinv32029
- Dinv32809
- Dinv34192
- Dinv34198
- Dinv34199
- Dinv34462
- Dinv34466
- Dinv34659
- Dinv35012
- Dinv35508
- Dinv35545
- Dinv36005
- Dinv36118
- Dinv36119
- Dinv36134
- Dinv36318
- Dinv36662
- Dinv36663
- Dinv37071
- Dinv37080
- Dinv37081
- Dinv37122
- Dinv38011
- Dinv38012
- Dinv38658
- Dinv38659
- Dinv39118
- Dinv39350
- Dinv40964
- Dinv41514
- Dinv41515
- Dinv41754
- Dinv41755
- Dinv43566
- Dinv44000
- Dinv44145

Identifier: 24.2.2
Parent bin: Solute transport > carrier-mediated transport
Child terms with annotated genes: Solute transport > carrier-mediated transport > MFS superfamily > SP family (52); Solute transport > carrier-mediated transport > MFS superfamily > nitrate transporter (NRT2) (6); Solute transport > carrier-mediated transport > MFS superfamily > N-acetylglucosamine transporter (NGT) (1); Solute transport > carrier-mediated transport > MFS superfamily > organic anion transporter (OATP) (1); Solute transport > carrier-mediated transport > MFS superfamily > iron-regulated metal cation transporter (FPN) (3); Solute transport > carrier-mediated transport > MFS superfamily > ATP:ADP antiporter (NTT) (2); Solute transport > carrier-mediated transport > MFS superfamily > molybdate anion transporter (MOT2) (5); Solute transport > carrier-mediated transport > MFS superfamily > anion transporter (Fabaceae-N70) (27); Solute transport > carrier-mediated transport > MFS superfamily > solute transporter (UNE2) (4); Solute transport > carrier-mediated transport > MFS superfamily > DHA-1 family (9); Solute transport > carrier-mediated transport > MFS superfamily > OCT family (4); Solute transport > carrier-mediated transport > MFS superfamily > sugar transporter (SUT/SUC) (8); Solute transport > carrier-mediated transport > MFS superfamily > small solute transporter (BT1) (9); Solute transport > carrier-mediated transport > MFS superfamily > phosphate transporter (PHT1) (10); Solute transport > carrier-mediated transport > MFS superfamily > phosphate transporter (PHT4) (8); Solute transport > carrier-mediated transport > MFS superfamily > organic phosphate/glycerol-3-phosphate permease (G3P) (6); Solute transport > carrier-mediated transport > MFS superfamily > anion transporter (NRT1/PTR) (93)
